L-homocysteine biosynthesis in Magnusiomyces paraingens

Class: Amino-acid biosynthesis. Proteins placed by automatic annotation (unreviewed entries).

Sub-pathway: L-homocysteine from S-adenosyl-L-homocysteine
Step 1 of 1: adenosylhomocysteinase (EC 3.13.2.1). Genes: SAPINGB_P005234 (A0A5E8BZ55)
  S-adenosyl-L-homocysteine + H2O = L-homocysteine + adenosine [RHEA:21708]
